Organism: Triticum turgidum
Source: MapMan bin assignment (PLAZA 5.0)

Genes assigned to this bin (1):
- TRITD7Bv1G163980

MapMan bin: Protein modification > phosphorylation > protein serine/threonine phosphatase superfamily > PPM/PP2C Mn/Mg-dependent phosphatase families > clade J phosphatase
Identifier: 18.4.25.2.10
Parent bin: Protein modification > phosphorylation > protein serine/threonine phosphatase superfamily > PPM/PP2C Mn/Mg-dependent phosphatase families
